MapMan bin: Protein homeostasis > ubiquitin-proteasome system > ubiquitin-fold protein conjugation > RUB/NEDD8 conjugation (neddylation) > ubiquitin-fold protein (RUB)
Species: Brassica napus
Database: MapMan bin assignment (PLAZA 5.0)
Identifier: 19.2.2.3.1
Parent bin: Protein homeostasis > ubiquitin-proteasome system > ubiquitin-fold protein conjugation > RUB/NEDD8 conjugation (neddylation)

Genes assigned to this bin (4):
A05p10040 A07p09420 A08p10620 C07p14490
